LOC107809033 targets (part 5 of 7)
Nicotiana tabacum, PlantRegMap

Genes with the motif in their promoter, continued:
LOC107802471, LOC107802482, LOC107802489, LOC107802492, LOC107802493, LOC107802500, LOC107802509, LOC107802516, LOC107802518, LOC107802527, LOC107802540, LOC107802545, LOC107802554, LOC107802559, LOC107802562, LOC107802576, LOC107802581, LOC107802586, LOC107802587, LOC107802589, LOC107802591, LOC107802595, LOC107802598, LOC107802610, LOC107802619,
LOC107802623, LOC107802633, LOC107802634, LOC107802637, LOC107802641, LOC107802653, LOC107802657, LOC107802661, LOC107802670, LOC107802674, LOC107802679, LOC107802690, LOC107802694, LOC107802703, LOC107802705, LOC107802707, LOC107802709, LOC107802732, LOC107802749, LOC107802759, LOC107802767, LOC107802780, LOC107802781, LOC107802782, LOC107802784,
LOC107802805, LOC107802806, LOC107802809, LOC107802810, LOC107802825, LOC107802826, LOC107802827, LOC107802829, LOC107802831, LOC107802835, LOC107802838, LOC107802839, LOC107802844, LOC107802845, LOC107802850, LOC107802852, LOC107802861, LOC107802863, LOC107802865, LOC107802867, LOC107802871, LOC107802883, LOC107802887, LOC107802898, LOC107802900,
LOC107802905, LOC107802918, LOC107802922, LOC107802923, LOC107802931, LOC107802932, LOC107802933, LOC107802940, LOC107802948, LOC107802960, LOC107802971, LOC107802975, LOC107802988, LOC107802989, LOC107802990, LOC107802991, LOC107802992, LOC107802993, LOC107803005, LOC107803034, LOC107803035, LOC107803045, LOC107803046, LOC107803048, LOC107803066,
LOC107803067, LOC107803073, LOC107803115, LOC107803118, LOC107803128, LOC107803130, LOC107803137, LOC107803141, LOC107803161, LOC107803165, LOC107803169, LOC107803172, LOC107803186, LOC107803190, LOC107803196, LOC107803197, LOC107803204, LOC107803205, LOC107803206, LOC107803208, LOC107803210, LOC107803215, LOC107803223, LOC107803229, LOC107803243,
LOC107803249, LOC107803254, LOC107803256, LOC107803260, LOC107803266, LOC107803267, LOC107803274, LOC107803296, LOC107803307, LOC107803326, LOC107803362, LOC107803373, LOC107803377, LOC107803378, LOC107803398, LOC107803399, LOC107803400, LOC107803410, LOC107803427, LOC107803432, LOC107803433, LOC107803437, LOC107803439, LOC107803443, LOC107803453,
LOC107803475, LOC107803486, LOC107803487, LOC107803488, LOC107803489, LOC107803494, LOC107803496, LOC107803498, LOC107803505, LOC107803516, LOC107803521, LOC107803528, LOC107803530, LOC107803532, LOC107803538, LOC107803556, LOC107803559, LOC107803565, LOC107803572, LOC107803581, LOC107803584, LOC107803590, LOC107803593, LOC107803594, LOC107803598,
LOC107803599, LOC107803601, LOC107803605, LOC107803606, LOC107803612, LOC107803625, LOC107803628, LOC107803635, LOC107803656, LOC107803657, LOC107803673, LOC107803675, LOC107803680, LOC107803696, LOC107803698, LOC107803718, LOC107803719, LOC107803722, LOC107803732, LOC107803742, LOC107803747, LOC107803758, LOC107803760, LOC107803776, LOC107803786,
LOC107803790, LOC107803791, LOC107803799, LOC107803801, LOC107803802, LOC107803820, LOC107803823, LOC107803828, LOC107803843, LOC107803844, LOC107803847, LOC107803852, LOC107803853, LOC107803854, LOC107803855, LOC107803862, LOC107803863, LOC107803864, LOC107803867, LOC107803870, LOC107803872, LOC107803876, LOC107803885, LOC107803899, LOC107803904,
LOC107803907, LOC107803909, LOC107803914, LOC107803917, LOC107803927, LOC107803946, LOC107803957, LOC107803960, LOC107803962, LOC107803970, LOC107803972, LOC107803976, LOC107803978, LOC107803987, LOC107803988, LOC107803990, LOC107803996, LOC107804021, LOC107804033, LOC107804037, LOC107804040, LOC107804044, LOC107804047, LOC107804060, LOC107804061,
LOC107804063, LOC107804064, LOC107804066, LOC107804072, LOC107804073, LOC107804074, LOC107804077, LOC107804078, LOC107804089, LOC107804092, LOC107804101, LOC107804109, LOC107804113, LOC107804119, LOC107804129, LOC107804133, LOC107804144, LOC107804151, LOC107804154, LOC107804155, LOC107804158, LOC107804161, LOC107804169, LOC107804171, LOC107804177,
LOC107804181, LOC107804182, LOC107804196, LOC107804197, LOC107804207, LOC107804215, LOC107804219, LOC107804220, LOC107804224, LOC107804228, LOC107804229, LOC107804234, LOC107804239, LOC107804260, LOC107804262, LOC107804265, LOC107804281, LOC107804287, LOC107804288, LOC107804297, LOC107804299, LOC107804302, LOC107804306, LOC107804314, LOC107804316,
LOC107804322, LOC107804327, LOC107804328, LOC107804339, LOC107804345, LOC107804349, LOC107804355, LOC107804361, LOC107804363, LOC107804364, LOC107804366, LOC107804370, LOC107804374, LOC107804375, LOC107804380, LOC107804394, LOC107804412, LOC107804416, LOC107804417, LOC107804419, LOC107804420, LOC107804425, LOC107804436, LOC107804437, LOC107804440,
LOC107804443, LOC107804452, LOC107804487, LOC107804489, LOC107804491, LOC107804495, LOC107804497, LOC107804499, LOC107804504, LOC107804509, LOC107804513, LOC107804517, LOC107804525, LOC107804546, LOC107804547, LOC107804555, LOC107804556, LOC107804568, LOC107804578, LOC107804581, LOC107804584, LOC107804598, LOC107804600, LOC107804601, LOC107804607,
LOC107804609, LOC107804610, LOC107804635, LOC107804636, LOC107804647, LOC107804656, LOC107804658, LOC107804659, LOC107804663, LOC107804684, LOC107804685, LOC107804693, LOC107804701, LOC107804709, LOC107804714, LOC107804722, LOC107804723, LOC107804727, LOC107804732, LOC107804737, LOC107804742, LOC107804744, LOC107804747, LOC107804759, LOC107804760,
LOC107804764, LOC107804768, LOC107804773, LOC107804788, LOC107804791, LOC107804794, LOC107804796, LOC107804800, LOC107804802, LOC107804807, LOC107804812, LOC107804816, LOC107804817, LOC107804827, LOC107804833, LOC107804836, LOC107804838, LOC107804843, LOC107804852, LOC107804857, LOC107804870, LOC107804871, LOC107804872, LOC107804874, LOC107804879,
LOC107804881, LOC107804883, LOC107804886, LOC107804901, LOC107804902, LOC107804905, LOC107804923, LOC107804927, LOC107804934, LOC107804939, LOC107804944, LOC107804951, LOC107804959, LOC107804965, LOC107804977, LOC107804982, LOC107804985, LOC107804987, LOC107804990, LOC107804993, LOC107805003, LOC107805007, LOC107805013, LOC107805016, LOC107805017,
LOC107805019, LOC107805027, LOC107805033, LOC107805038, LOC107805042, LOC107805048, LOC107805051, LOC107805061, LOC107805062, LOC107805070, LOC107805073, LOC107805077, LOC107805094, LOC107805098, LOC107805100, LOC107805101, LOC107805106, LOC107805125, LOC107805126, LOC107805135, LOC107805140, LOC107805143, LOC107805146, LOC107805148, LOC107805150,
LOC107805151, LOC107805153, LOC107805154, LOC107805157, LOC107805169, LOC107805174, LOC107805177, LOC107805179, LOC107805192, LOC107805193, LOC107805202, LOC107805206, LOC107805215, LOC107805224, LOC107805226, LOC107805233, LOC107805241, LOC107805256, LOC107805269, LOC107805274, LOC107805279, LOC107805288, LOC107805305, LOC107805311, LOC107805316,
LOC107805318, LOC107805323, LOC107805324, LOC107805339, LOC107805341, LOC107805345, LOC107805347, LOC107805353, LOC107805360, LOC107805361, LOC107805373, LOC107805376, LOC107805378, LOC107805379, LOC107805381, LOC107805398, LOC107805399, LOC107805401, LOC107805424, LOC107805428, LOC107805429, LOC107805430, LOC107805431, LOC107805434, LOC107805444,
LOC107805456, LOC107805472, LOC107805475, LOC107805476, LOC107805481, LOC107805489, LOC107805490, LOC107805492, LOC107805495, LOC107805498, LOC107805500, LOC107805501, LOC107805503, LOC107805504, LOC107805507, LOC107805515, LOC107805518, LOC107805538, LOC107805549, LOC107805555, LOC107805560, LOC107805565, LOC107805568, LOC107805571, LOC107805575,
LOC107805578, LOC107805585, LOC107805586, LOC107805588, LOC107805592, LOC107805593, LOC107805598, LOC107805619, LOC107805623, LOC107805625, LOC107805628, LOC107805629, LOC107805633, LOC107805634, LOC107805650, LOC107805656, LOC107805675, LOC107805678, LOC107805686, LOC107805688, LOC107805693, LOC107805694, LOC107805696, LOC107805701, LOC107805710,
LOC107805713, LOC107805716, LOC107805721, LOC107805738, LOC107805744, LOC107805746, LOC107805749, LOC107805751, LOC107805770, LOC107805780, LOC107805784, LOC107805788, LOC107805800, LOC107805804, LOC107805808, LOC107805810, LOC107805813, LOC107805816, LOC107805832, LOC107805836, LOC107805844, LOC107805855, LOC107805859, LOC107805862, LOC107805864,
LOC107805869, LOC107805876, LOC107805883, LOC107805888, LOC107805905, LOC107805925, LOC107805949, LOC107805958, LOC107805959, LOC107805964, LOC107805977, LOC107805978, LOC107805983, LOC107805989, LOC107805994, LOC107806005, LOC107806007, LOC107806008, LOC107806017, LOC107806019, LOC107806023, LOC107806031, LOC107806051, LOC107806056, LOC107806060,
LOC107806061, LOC107806068, LOC107806075, LOC107806076, LOC107806078, LOC107806079, LOC107806081, LOC107806084, LOC107806089, LOC107806096, LOC107806107, LOC107806109, LOC107806124, LOC107806125, LOC107806139, LOC107806142, LOC107806147, LOC107806151, LOC107806159, LOC107806160, LOC107806163, LOC107806179, LOC107806180, LOC107806182, LOC107806183,
LOC107806195, LOC107806200, LOC107806202, LOC107806204, LOC107806207, LOC107806209, LOC107806216, LOC107806223, LOC107806225, LOC107806240, LOC107806241, LOC107806242, LOC107806244, LOC107806247, LOC107806252, LOC107806253, LOC107806254, LOC107806256, LOC107806260, LOC107806266, LOC107806267, LOC107806268, LOC107806274, LOC107806277, LOC107806279,
LOC107806282, LOC107806287, LOC107806288, LOC107806297, LOC107806304, LOC107806307, LOC107806317, LOC107806322, LOC107806332, LOC107806341, LOC107806342, LOC107806347, LOC107806350, LOC107806357, LOC107806363, LOC107806366, LOC107806371, LOC107806375, LOC107806378, LOC107806388, LOC107806390, LOC107806392, LOC107806400, LOC107806401, LOC107806402,
LOC107806417, LOC107806431, LOC107806437, LOC107806438, LOC107806440, LOC107806452, LOC107806464, LOC107806475, LOC107806495, LOC107806502, LOC107806507, LOC107806516, LOC107806518, LOC107806520, LOC107806528, LOC107806544, LOC107806558, LOC107806570, LOC107806576, LOC107806579, LOC107806585, LOC107806590, LOC107806595, LOC107806596, LOC107806599,
LOC107806613, LOC107806615, LOC107806620, LOC107806626, LOC107806629, LOC107806631, LOC107806652, LOC107806657, LOC107806660, LOC107806662, LOC107806673, LOC107806678, LOC107806679, LOC107806680, LOC107806682, LOC107806685, LOC107806686, LOC107806698, LOC107806705, LOC107806706, LOC107806716, LOC107806721, LOC107806725, LOC107806734, LOC107806743,
LOC107806744, LOC107806746, LOC107806751, LOC107806765, LOC107806766, LOC107806767, LOC107806772, LOC107806773, LOC107806774, LOC107806783, LOC107806785, LOC107806789, LOC107806790, LOC107806795, LOC107806800, LOC107806803, LOC107806812, LOC107806834, LOC107806836, LOC107806850, LOC107806859, LOC107806861, LOC107806862, LOC107806863, LOC107806868,
LOC107806871, LOC107806904, LOC107806905, LOC107806912, LOC107806913, LOC107806919, LOC107806921, LOC107806926, LOC107806929, LOC107806931, LOC107806939, LOC107806945, LOC107806958, LOC107806960, LOC107806964, LOC107806971, LOC107806980, LOC107806988, LOC107806995, LOC107806997, LOC107807003, LOC107807019, LOC107807035, LOC107807038, LOC107807039,
LOC107807040, LOC107807048, LOC107807060, LOC107807068, LOC107807073, LOC107807074, LOC107807082, LOC107807097, LOC107807110, LOC107807111, LOC107807112, LOC107807132, LOC107807137, LOC107807139, LOC107807143, LOC107807149, LOC107807152, LOC107807154, LOC107807160, LOC107807169, LOC107807171, LOC107807172, LOC107807174, LOC107807175, LOC107807177,
LOC107807186, LOC107807188, LOC107807190, LOC107807196, LOC107807221, LOC107807236, LOC107807241, LOC107807257, LOC107807261, LOC107807270, LOC107807271, LOC107807281, LOC107807282, LOC107807292, LOC107807294, LOC107807299, LOC107807300, LOC107807302, LOC107807304, LOC107807306, LOC107807310, LOC107807311, LOC107807326, LOC107807349, LOC107807352,
LOC107807361, LOC107807362, LOC107807364, LOC107807368, LOC107807370, LOC107807376, LOC107807377, LOC107807379, LOC107807386, LOC107807391, LOC107807393, LOC107807395, LOC107807401, LOC107807409, LOC107807414, LOC107807422, LOC107807425, LOC107807427, LOC107807433, LOC107807438, LOC107807447, LOC107807451, LOC107807458, LOC107807466, LOC107807470,
LOC107807471, LOC107807474, LOC107807476, LOC107807486, LOC107807499, LOC107807501, LOC107807503, LOC107807506, LOC107807510, LOC107807523, LOC107807527, LOC107807530, LOC107807531, LOC107807547, LOC107807554, LOC107807555, LOC107807568, LOC107807581, LOC107807590, LOC107807592, LOC107807602, LOC107807603, LOC107807609, LOC107807612, LOC107807613,
LOC107807616, LOC107807624, LOC107807625, LOC107807628, LOC107807629, LOC107807633, LOC107807641, LOC107807653, LOC107807654, LOC107807661, LOC107807665, LOC107807671, LOC107807675, LOC107807691, LOC107807693, LOC107807697, LOC107807715, LOC107807716, LOC107807724, LOC107807728, LOC107807730, LOC107807739, LOC107807740, LOC107807745, LOC107807748,
LOC107807750, LOC107807754, LOC107807757, LOC107807764, LOC107807766, LOC107807780, LOC107807784, LOC107807797, LOC107807801, LOC107807808, LOC107807824, LOC107807838, LOC107807858, LOC107807867, LOC107807878, LOC107807885, LOC107807891, LOC107807896, LOC107807898, LOC107807914, LOC107807928, LOC107807929, LOC107807937, LOC107807944, LOC107807948,
LOC107807949, LOC107807951, LOC107807956, LOC107807960, LOC107807963, LOC107807966, LOC107807974, LOC107807978, LOC107807979, LOC107807983, LOC107807992, LOC107807993, LOC107807995, LOC107807999, LOC107808003, LOC107808011, LOC107808014, LOC107808015, LOC107808022, LOC107808027, LOC107808030, LOC107808032, LOC107808033, LOC107808047, LOC107808049,
LOC107808050, LOC107808053, LOC107808054, LOC107808059, LOC107808063, LOC107808064, LOC107808069, LOC107808071, LOC107808082, LOC107808085, LOC107808086, LOC107808088, LOC107808089, LOC107808096, LOC107808100, LOC107808106, LOC107808111, LOC107808117, LOC107808119, LOC107808132, LOC107808135, LOC107808143, LOC107808146, LOC107808148, LOC107808149,
LOC107808155, LOC107808160, LOC107808163, LOC107808168, LOC107808170, LOC107808171, LOC107808172, LOC107808176, LOC107808178, LOC107808179, LOC107808186, LOC107808199, LOC107808219, LOC107808228, LOC107808240, LOC107808244, LOC107808249, LOC107808250, LOC107808252, LOC107808256, LOC107808260, LOC107808263, LOC107808268, LOC107808272, LOC107808273,
LOC107808277, LOC107808283, LOC107808286, LOC107808290, LOC107808297, LOC107808298, LOC107808300, LOC107808301, LOC107808308, LOC107808313, LOC107808314, LOC107808320, LOC107808321, LOC107808328, LOC107808329, LOC107808335, LOC107808341, LOC107808356, LOC107808365, LOC107808373, LOC107808375, LOC107808381, LOC107808390, LOC107808392, LOC107808393,
LOC107808395, LOC107808397, LOC107808407, LOC107808409, LOC107808420, LOC107808421, LOC107808422, LOC107808428, LOC107808430, LOC107808453, LOC107808457, LOC107808458, LOC107808460, LOC107808463, LOC107808465, LOC107808466, LOC107808467, LOC107808469, LOC107808472, LOC107808480, LOC107808489, LOC107808491, LOC107808492, LOC107808495, LOC107808507,
LOC107808510, LOC107808528, LOC107808538, LOC107808539, LOC107808544, LOC107808546, LOC107808548, LOC107808549, LOC107808554, LOC107808557, LOC107808559, LOC107808560, LOC107808561, LOC107808564, LOC107808584, LOC107808590, LOC107808591, LOC107808592, LOC107808595, LOC107808596, LOC107808602, LOC107808613, LOC107808618, LOC107808619, LOC107808622,
LOC107808630, LOC107808631, LOC107808641, LOC107808650, LOC107808660, LOC107808664, LOC107808668, LOC107808669, LOC107808673, LOC107808687, LOC107808690, LOC107808691, LOC107808702, LOC107808703, LOC107808717, LOC107808718, LOC107808724, LOC107808732, LOC107808735, LOC107808741, LOC107808753, LOC107808759, LOC107808765, LOC107808769, LOC107808780,
LOC107808796, LOC107808803, LOC107808810, LOC107808811, LOC107808816, LOC107808832, LOC107808834, LOC107808835, LOC107808836, LOC107808838, LOC107808844, LOC107808846, LOC107808853, LOC107808855, LOC107808857, LOC107808858, LOC107808877, LOC107808897, LOC107808902, LOC107808904, LOC107808909, LOC107808911, LOC107808916, LOC107808925, LOC107808928,
LOC107808931, LOC107808934, LOC107808935, LOC107808945, LOC107808950, LOC107808954, LOC107808961, LOC107808968, LOC107808969, LOC107808973, LOC107808975, LOC107808981, LOC107808984, LOC107808985, LOC107808988, LOC107808989, LOC107808992, LOC107809006, LOC107809007, LOC107809014, LOC107809015, LOC107809016, LOC107809018, LOC107809026, LOC107809029,
LOC107809048, LOC107809050, LOC107809053, LOC107809077, LOC107809081, LOC107809086, LOC107809094, LOC107809095, LOC107809097, LOC107809101, LOC107809110, LOC107809115, LOC107809119, LOC107809122, LOC107809123, LOC107809135, LOC107809138, LOC107809140, LOC107809150, LOC107809157, LOC107809160, LOC107809170, LOC107809179, LOC107809184, LOC107809186,
LOC107809188, LOC107809191, LOC107809202, LOC107809206, LOC107809211, LOC107809214, LOC107809225, LOC107809226, LOC107809232, LOC107809241, LOC107809251, LOC107809264, LOC107809278, LOC107809287, LOC107809295, LOC107809305, LOC107809307, LOC107809316, LOC107809318, LOC107809323, LOC107809327, LOC107809331, LOC107809335, LOC107809337, LOC107809343,
LOC107809345, LOC107809353, LOC107809356, LOC107809360, LOC107809362, LOC107809366, LOC107809370, LOC107809381, LOC107809387, LOC107809391, LOC107809392, LOC107809396, LOC107809402, LOC107809414, LOC107809416, LOC107809423, LOC107809429, LOC107809430, LOC107809431, LOC107809436, LOC107809437, LOC107809451, LOC107809454, LOC107809457, LOC107809482,
LOC107809483, LOC107809489, LOC107809493, LOC107809494, LOC107809497, LOC107809499, LOC107809501, LOC107809502, LOC107809506, LOC107809514, LOC107809522, LOC107809530, LOC107809533, LOC107809537, LOC107809539, LOC107809542, LOC107809544, LOC107809555, LOC107809556, LOC107809574, LOC107809578, LOC107809580, LOC107809582, LOC107809596, LOC107809597,
LOC107809606, LOC107809622, LOC107809628, LOC107809636, LOC107809638, LOC107809641, LOC107809642, LOC107809643, LOC107809648, LOC107809659, LOC107809661, LOC107809665, LOC107809680, LOC107809697, LOC107809698, LOC107809699, LOC107809706, LOC107809714, LOC107809718, LOC107809726, LOC107809735, LOC107809736, LOC107809738, LOC107809744, LOC107809751,
LOC107809757, LOC107809759, LOC107809764, LOC107809765, LOC107809767, LOC107809771, LOC107809774, LOC107809783, LOC107809788, LOC107809791, LOC107809797, LOC107809801, LOC107809803, LOC107809806, LOC107809807, LOC107809824, LOC107809825, LOC107809828, LOC107809838, LOC107809842, LOC107809853, LOC107809859, LOC107809860, LOC107809862, LOC107809866,
LOC107809867, LOC107809872, LOC107809874, LOC107809878, LOC107809881, LOC107809884, LOC107809888, LOC107809889, LOC107809892, LOC107809893, LOC107809901, LOC107809904, LOC107809910, LOC107809914, LOC107809920, LOC107809925, LOC107809940, LOC107809948, LOC107809955, LOC107809961, LOC107809963, LOC107809973, LOC107809977, LOC107809991, LOC107809996,
LOC107810003, LOC107810005, LOC107810008, LOC107810023, LOC107810025, LOC107810033, LOC107810034, LOC107810041, LOC107810044, LOC107810050, LOC107810053, LOC107810056, LOC107810070, LOC107810109, LOC107810116, LOC107810118, LOC107810128, LOC107810133, LOC107810134, LOC107810143, LOC107810147, LOC107810149, LOC107810163, LOC107810165, LOC107810174,
LOC107810176, LOC107810177, LOC107810182, LOC107810198, LOC107810202, LOC107810205, LOC107810208, LOC107810225, LOC107810227, LOC107810240, LOC107810241, LOC107810251, LOC107810261, LOC107810262, LOC107810272, LOC107810274, LOC107810290, LOC107810292, LOC107810302, LOC107810310, LOC107810316, LOC107810320, LOC107810325, LOC107810333, LOC107810335,
LOC107810336, LOC107810338, LOC107810359, LOC107810361, LOC107810365, LOC107810366, LOC107810369, LOC107810379, LOC107810385, LOC107810397, LOC107810408, LOC107810417, LOC107810422, LOC107810427, LOC107810429, LOC107810442, LOC107810445, LOC107810446, LOC107810463, LOC107810464, LOC107810481, LOC107810484, LOC107810485, LOC107810500, LOC107810502,
LOC107810510, LOC107810514, LOC107810521, LOC107810531, LOC107810532, LOC107810536, LOC107810537, LOC107810540, LOC107810546, LOC107810552, LOC107810557, LOC107810563, LOC107810566, LOC107810571, LOC107810590, LOC107810592, LOC107810604, LOC107810608, LOC107810609, LOC107810613, LOC107810615, LOC107810616, LOC107810635, LOC107810650, LOC107810664,
LOC107810672, LOC107810674, LOC107810682, LOC107810684, LOC107810692, LOC107810704, LOC107810707, LOC107810708, LOC107810727, LOC107810737, LOC107810742, LOC107810743, LOC107810745, LOC107810746, LOC107810747, LOC107810750, LOC107810767, LOC107810782, LOC107810794, LOC107810797, LOC107810823, LOC107810824, LOC107810827, LOC107810833, LOC107810845,
LOC107810849, LOC107810856, LOC107810857, LOC107810859, LOC107810862, LOC107810864, LOC107810867, LOC107810873, LOC107810882, LOC107810883, LOC107810887, LOC107810895, LOC107810896, LOC107810900, LOC107810906, LOC107810911, LOC107810913, LOC107810926, LOC107810933, LOC107810934, LOC107810935, LOC107810938, LOC107810942, LOC107810965, LOC107810968,
LOC107810972, LOC107810973, LOC107810975, LOC107810981, LOC107810982, LOC107810983, LOC107810990, LOC107810992, LOC107810993, LOC107811002, LOC107811010, LOC107811029, LOC107811031, LOC107811044, LOC107811047, LOC107811050, LOC107811053, LOC107811056, LOC107811058, LOC107811059, LOC107811063, LOC107811072, LOC107811080, LOC107811083, LOC107811087,
LOC107811089, LOC107811090, LOC107811108, LOC107811109, LOC107811122, LOC107811124, LOC107811128, LOC107811134, LOC107811136, LOC107811137, LOC107811138, LOC107811146, LOC107811148, LOC107811150, LOC107811159, LOC107811166, LOC107811174, LOC107811180, LOC107811184, LOC107811186, LOC107811210, LOC107811219, LOC107811234, LOC107811238, LOC107811239,
LOC107811246, LOC107811247, LOC107811258, LOC107811269, LOC107811277, LOC107811281, LOC107811305, LOC107811307, LOC107811314, LOC107811319, LOC107811323, LOC107811336, LOC107811343, LOC107811345, LOC107811354, LOC107811373, LOC107811379, LOC107811380, LOC107811387, LOC107811408, LOC107811416, LOC107811417, LOC107811425, LOC107811431, LOC107811460,
LOC107811474, LOC107811483, LOC107811484, LOC107811491, LOC107811494, LOC107811496, LOC107811497, LOC107811505, LOC107811519, LOC107811537, LOC107811543, LOC107811544, LOC107811556, LOC107811559, LOC107811567, LOC107811570, LOC107811571, LOC107811586, LOC107811588, LOC107811600, LOC107811601, LOC107811603, LOC107811606, LOC107811609, LOC107811611,
LOC107811616, LOC107811623, LOC107811626, LOC107811629, LOC107811642, LOC107811647, LOC107811656, LOC107811657, LOC107811659, LOC107811664, LOC107811665, LOC107811691, LOC107811693, LOC107811705, LOC107811709, LOC107811713, LOC107811725, LOC107811729, LOC107811731, LOC107811739, LOC107811744, LOC107811751, LOC107811754, LOC107811762, LOC107811764,
LOC107811775, LOC107811782, LOC107811792, LOC107811799, LOC107811807, LOC107811820, LOC107811821, LOC107811822, LOC107811834, LOC107811853, LOC107811854, LOC107811858, LOC107811872, LOC107811887, LOC107811896, LOC107811899, LOC107811911, LOC107811917, LOC107811932, LOC107811942, LOC107811951, LOC107811952, LOC107811961, LOC107811972, LOC107811974,
LOC107811978, LOC107811981, LOC107811987, LOC107811989, LOC107811993, LOC107811994, LOC107812000, LOC107812007, LOC107812009, LOC107812012, LOC107812020, LOC107812025, LOC107812034, LOC107812040, LOC107812044, LOC107812047, LOC107812053, LOC107812056, LOC107812058, LOC107812071, LOC107812080, LOC107812091, LOC107812100, LOC107812105, LOC107812107,
LOC107812109, LOC107812116, LOC107812123, LOC107812128, LOC107812129, LOC107812132, LOC107812133, LOC107812152, LOC107812155, LOC107812162, LOC107812163, LOC107812164, LOC107812178, LOC107812186, LOC107812187, LOC107812192, LOC107812197, LOC107812208, LOC107812217, LOC107812220, LOC107812232, LOC107812236, LOC107812238, LOC107812239, LOC107812242,
LOC107812249, LOC107812252, LOC107812262, LOC107812273, LOC107812278, LOC107812284, LOC107812289, LOC107812300, LOC107812306, LOC107812307, LOC107812311, LOC107812320, LOC107812331, LOC107812333, LOC107812342, LOC107812346, LOC107812347, LOC107812349, LOC107812362, LOC107812363, LOC107812367, LOC107812374, LOC107812375, LOC107812376, LOC107812377,
LOC107812379, LOC107812383, LOC107812393, LOC107812396, LOC107812400, LOC107812403, LOC107812408, LOC107812440, LOC107812446, LOC107812447, LOC107812456, LOC107812457, LOC107812458, LOC107812472, LOC107812498, LOC107812502, LOC107812507, LOC107812512, LOC107812513, LOC107812514, LOC107812520, LOC107812523, LOC107812528, LOC107812544, LOC107812546,
LOC107812549, LOC107812554, LOC107812559, LOC107812564, LOC107812570, LOC107812572, LOC107812574, LOC107812575, LOC107812583, LOC107812585, LOC107812599, LOC107812610, LOC107812617, LOC107812626, LOC107812629, LOC107812634, LOC107812643, LOC107812655, LOC107812657, LOC107812658, LOC107812659, LOC107812660, LOC107812661, LOC107812667, LOC107812670
